Cell cycle organisation > mitosis and meiosis > meiotic recombination > meiotic double strand break processing > regulatory protein for RAD50 nuclear import (PHS1)
Triticum aestivum, MapMan bin assignment (PLAZA 5.0)

Identifier: 13.3.5.3.2
Parent bin: Cell cycle organisation > mitosis and meiosis > meiotic recombination > meiotic double strand break processing

Genes assigned to this bin (6):
LOC100415891 LOC123162021 LOC123152508 LOC123169939 LOC123152546 LOC123166151
